MapMan bin: Redox homeostasis > thiol-based redox regulation > thioredoxin activities > nucleoredoxin
Species: Chenopodium quinoa
Database: MapMan bin assignment (MapMan store resource 546)
Identifier: 10.4.3.8
Parent bin: Redox homeostasis > thiol-based redox regulation > thioredoxin activities

Genes assigned to this bin (9):
aur62013892-ra, aur62020652-ra, aur62036702-ra, aur62038721-ra, aur62005391-ra, aur62043830-ra, aur62014053-ra, aur62005390-ra, aur62014052-ra
